Organism: Beta vulgaris subsp. vulgaris
Source: MapMan bin assignment (MapMan store resource 534)

Genes assigned to this bin (1):
- bv3_055930_njkp

MapMan bin: RNA biosynthesis > RNA polymerase II-dependent transcription > transcription co-activation > TFIId complex > component TAF11
Identifier: 15.3.4.2.7
Parent bin: RNA biosynthesis > RNA polymerase II-dependent transcription > transcription co-activation > TFIId complex
